One subsystem of EMBL GEMs Roseovarius pacificus DSM 29589, a genome-scale metabolic model of Roseovarius pacificus DSM 29589: 6 reactions and 6 genes.
The model file names no subsystems; reactions are grouped by the subsystem or pathway that their identifiers have in BiGG, VMH, KEGG or MetaCyc, so a group may be only a fragment of its pathway.

- 4-Hydroxybenzoate + H+ + NADPH + O2 -> H2O + NADP+ + 3,4-Dihydroxybenzoate in the cytosol. 4 hydroxybenzoate NADPHoxygen oxidoreductase  3 hydroxylating (EC 1.14.13.33), encoded by WP_073037388.1.
- O2 + 3,4-Dihydroxybenzoate -> 2 H+ + Cis,cis-Butadiene-1,2,4-tricarboxylate in the cytosol. Protocatechuate 3 4 dioxygenase (EC 1.13.11.3), no gene assigned.
- H+ + Cis,cis-Butadiene-1,2,4-tricarboxylate -> 4-Carboxymuconolactone in the cytosol. MUCCY kt (EC 5.5.1.2), no gene assigned.
- H+ + 4-Carboxymuconolactone -> CO2 + 5-Oxo-4,5-dihydrofuran-2-acetate in the cytosol. 4CMLCL kt (EC 4.1.1.44), encoded by WP_073034013.1.
- H2O + 5-Oxo-4,5-dihydrofuran-2-acetate -> H+ + 3-Oxoadipate in the cytosol. 3-oxoadipate enol-lactone hydrolase (EC 3.1.1.24), encoded by WP_073033844.1 or WP_073037390.1.
- Succinyl-CoA + 3-Oxoadipate -> 3-Oxoadipyl-CoA + Succinate in the cytosol. 3-oxoadipate CoA-transferase (EC 2.8.3.6), encoded by WP_073032811.1 and WP_073033710.1.

Genes: WP_073032811.1, WP_073033710.1, WP_073034013.1, WP_073037388.1, WP_073033844.1, WP_073037390.1

Subsystem: Aromatic Compounds Degradation, B Ketoadipate pathway